Acetyl-CoA biosynthesis in Saccharopolyspora dendranthemae

Class: Metabolic intermediate biosynthesis. Proteins placed by automatic annotation (unreviewed entries).

Sub-pathway: acetyl-CoA from acetate
Step 1 of 2: acetate kinase (EC 2.7.2.1). Genes: ackA (FHU35_14279, A0A561U3S5)
  acetate + ATP = acetyl phosphate + ADP [RHEA:11352]
